A KEGG organism pathway
Organism: Geobacillus subterraneus (Prokaryotes > Bacteria > Bacilli > Geobacillus)
Derived from the reference map by orthology, which does not show that the pathway is active here.

Reactions:
* 3-[(3aS,4S,5R,7aS)-5-Hydroxy-7a-methyl-1-oxooctahydro-1H-inden-4-yl]-3-oxopropanoyl-CoA => Acetyl-CoA + (3aS,4S,5R,7aS)-5-Hydroxy-7a-methyl-1-oxooctahydro-1H-indene-4-carboxyl-CoA. 3-[(3aS,4S,5R,7aS)-5-Hydroxy-7a-methyl-1-oxooctahydro-1H-inden-4-yl]-3-oxopropanoyl-CoA + CoA <=> (3aS,4S,5R,7aS)-5-Hydroxy-7a-methyl-1-oxooctahydro-1H-indene-4-carboxyl-CoA + Acetyl-CoA (R13479, EC 2.3.1.16). Catalysed by acetyl-CoA acyltransferase: GS3922_01160, GS3922_02365, GS3922_09910.
* 9-Carboxy-6-methyl-3,7-dioxononanoyl-CoA => Acetyl-CoA + 7-Carboxy-4-methyl-5-oxoheptanoyl-CoA. 9-Carboxy-6-methyl-3,7-dioxononanoyl-CoA + CoA <=> 7-Carboxy-4-methyl-5-oxoheptanoyl-CoA + Acetyl-CoA (R13483, EC 2.3.1.16). Catalysed by acetyl-CoA acyltransferase: GS3922_01160, GS3922_02365, GS3922_09910.
* 3,24-Dioxocholest-4-en-26-oyl-CoA => Propanoyl-CoA + 3-Oxochol-4-en-24-oyl-CoA. 3,24-Dioxocholest-4-en-26-oyl-CoA + CoA <=> 3-Oxochol-4-en-24-oyl-CoA + Propanoyl-CoA (R13467, EC 2.3.1.16). Catalysed by acetyl-CoA acyltransferase: GS3922_01160, GS3922_02365, GS3922_09910.
* 3,22-Dioxochol-4-en-24-oyl-CoA => Acetyl-CoA + 3-Oxopregnene-20-carboxyl-CoA. 3,22-Dioxochol-4-en-24-oyl-CoA + CoA <=> 3-Oxopregnene-20-carboxyl-CoA + Acetyl-CoA (R13471, EC 2.3.1.16). Catalysed by acetyl-CoA acyltransferase: GS3922_01160, GS3922_02365, GS3922_09910.

Name of this pathway: Steroid degradation - Geobacillus subterraneus
KEGG pathway gsr00984
Class: Metabolism > Xenobiotics biodegradation and metabolism
